Glycine, serine, alanine, and threonine metabolism in Rhodoferax antarcticus DSM 24876
Subsystem of EMBL GEMs Rhodoferax antarcticus DSM 24876, a genome-scale metabolic model of Rhodoferax antarcticus DSM 24876. It holds 3 reactions and 4 genes.
The model file names no subsystems; reactions are grouped by the subsystem or pathway that their identifiers have in BiGG, VMH, KEGG or MetaCyc, so a group may be only a fragment of its pathway.

1. HSDx, EC 1.1.1.3
   L-Homoserine + Nicotinamide adenine dinucleotide <=> L-Aspartate 4-semialdehyde + H+ + Nicotinamide adenine dinucleotide - reduced  (cytosol)
   Genes: WP_075587368.1

2. L-allo-Threonine Aldolase (THRA2i), EC 4.1.2.5
   L-Allo-threonine => Acetaldehyde + Glycine  (cytosol)
   Genes: WP_075586275.1 or WP_075587726.1 or WP_075588119.1

3. Threonine aldolase (THRAi), EC 4.1.2.5
   L-Threonine => Acetaldehyde + Glycine  (cytosol)
   Genes: WP_075586275.1 or WP_075587726.1 or WP_075588119.1